Organism: Solanum pennellii
Source: PlantRegMap (part 1 of 2)
Method: promoter scan with the factor's binding motif, no further support

Genes with the motif in their promoter (2272):
Sopen07g007640 Sopen03g012950 Sopen07g025230 Sopen00g001870 Sopen01g037680 Sopen01g031330 Sopen05g009350 Sopen12g004210 Sopen08g003220 Sopen04g017940 Sopen05g022970 Sopen00g003320 Sopen08g025640 Sopen04g029520 Sopen09g022320 Sopen08g009350 Sopen01g031120 Sopen04g014060 Sopen10g002880 Sopen05g012680 Sopen05g015210 Sopen01g030980 Sopen05g028930 Sopen06g034620 Sopen00g002230
Sopen02g027060 Sopen06g033360 Sopen07g016360 Sopen01g037230 Sopen09g006430 Sopen10g023180 Sopen04g013320 Sopen09g022390 Sopen07g022120 Sopen07g018980 Sopen01g020230 Sopen03g010880 Sopen09g035040 Sopen11g015150 Sopen07g006720 Sopen04g021830 Sopen02g033640 Sopen08g014140 Sopen08g022890 Sopen04g014400 Sopen06g011020 Sopen02g034620 Sopen02g004660 Sopen10g027840 Sopen01g006370
Sopen03g007140 Sopen04g025910 Sopen04g006360 Sopen08g005010 Sopen01g015170 Sopen04g013010 Sopen04g019880 Sopen03g035450 Sopen09g013030 Sopen02g026030 Sopen03g035350 Sopen01g019080 Sopen03g012580 Sopen04g018330 Sopen02g018470 Sopen12g013650 Sopen05g023890 Sopen11g020240 Sopen10g007790 Sopen03g035660 Sopen02g012440 Sopen01g027530 Sopen07g005930 Sopen05g013880 Sopen07g012260
Sopen03g022790 Sopen08g022220 Sopen07g019790 Sopen04g031310 Sopen01g020310 Sopen04g024930 Sopen02g007530 Sopen10g008720 Sopen02g032740 Sopen02g001500 Sopen05g019370 Sopen12g021750 Sopen01g012450 Sopen01g003480 Sopen07g020560 Sopen09g006540 Sopen02g032330 Sopen11g024010 Sopen08g009370 Sopen10g021380 Sopen04g017560 Sopen04g033790 Sopen12g011250 Sopen10g014390 Sopen12g011170
Sopen07g030300 Sopen12g024300 Sopen11g010250 Sopen06g004500 Sopen01g018470 Sopen07g029250 Sopen11g003230 Sopen05g028990 Sopen02g005350 Sopen04g032440 Sopen04g021760 Sopen02g036230 Sopen10g024250 Sopen03g028280 Sopen01g052060 Sopen07g010190 Sopen11g027270 Sopen12g024710 Sopen05g012410 Sopen09g009460 Sopen07g014540 Sopen06g002030 Sopen07g008330 Sopen11g004950 Sopen09g023900
Sopen10g009130 Sopen06g018970 Sopen04g013420 Sopen10g001580 Sopen04g025390 Sopen02g012010 Sopen04g012290 Sopen01g022520 Sopen02g006020 Sopen12g033690 Sopen07g018550 Sopen04g018320 Sopen08g005690 Sopen09g008220 Sopen12g029600 Sopen02g035920 Sopen02g025310 Sopen08g012090 Sopen11g001980 Sopen04g016670 Sopen01g011270 Sopen03g040650 Sopen07g017880 Sopen06g028040 Sopen03g037440
Sopen10g013960 Sopen10g022620 Sopen07g034470 Sopen02g005600 Sopen01g052360 Sopen02g010460 Sopen06g033930 Sopen03g037080 Sopen05g028670 Sopen03g019340 Sopen04g022160 Sopen02g037370 Sopen01g010980 Sopen12g011850 Sopen03g027520 Sopen02g004560 Sopen10g021310 Sopen07g030060 Sopen00g008990 Sopen03g027980 Sopen10g025700 Sopen01g048380 Sopen09g019780 Sopen12g021600 Sopen05g025060
Sopen12g019310 Sopen05g024570 Sopen04g026840 Sopen12g020920 Sopen09g023260 Sopen02g034420 Sopen10g001550 Sopen02g001660 Sopen04g006850 Sopen07g007610 Sopen05g025020 Sopen04g005210 Sopen06g013060 Sopen10g001360 Sopen05g022030 Sopen10g025710 Sopen09g018150 Sopen01g022100 Sopen10g018710 Sopen01g027800 Sopen01g015100 Sopen10g010540 Sopen04g023900 Sopen10g015640 Sopen07g015850
Sopen11g015510 Sopen01g020830 Sopen01g003750 Sopen09g026500 Sopen05g010630 Sopen04g017090 Sopen08g015140 Sopen02g019030 Sopen03g004870 Sopen02g028580 Sopen03g012990 Sopen06g012280 Sopen05g017990 Sopen03g020350 Sopen08g011360 Sopen01g006640 Sopen12g011260 Sopen05g025320 Sopen06g034770 Sopen12g021180 Sopen03g035930 Sopen04g032150 Sopen04g018610 Sopen07g019420 Sopen07g017210
Sopen12g034870 Sopen05g023790 Sopen08g012920 Sopen01g038350 Sopen03g019800 Sopen05g023860 Sopen00g005230 Sopen09g004930 Sopen03g017670 Sopen08g016480 Sopen08g009390 Sopen11g012190 Sopen07g034010 Sopen07g012610 Sopen02g014380 Sopen07g012190 Sopen03g037150 Sopen05g027070 Sopen07g018490 Sopen01g013370 Sopen12g034950 Sopen01g010210 Sopen06g002170 Sopen08g017710 Sopen01g048670
Sopen10g033980 Sopen03g034590 Sopen04g030930 Sopen06g016480 Sopen09g018690 Sopen01g050080 Sopen00g005490 Sopen08g009730 Sopen07g023510 Sopen11g020200 Sopen03g028090 Sopen00g002980 Sopen12g019690 Sopen11g002540 Sopen07g026620 Sopen02g007470 Sopen09g022050 Sopen04g028520 Sopen09g030690 Sopen11g022970 Sopen01g021470 Sopen12g016450 Sopen04g015310 Sopen00g005110 Sopen07g006770
Sopen08g013510 Sopen01g027690 Sopen06g030750 Sopen09g023830 Sopen12g016440 Sopen07g020550 Sopen05g028230 Sopen00g002520 Sopen09g011120 Sopen02g012310 Sopen05g019750 Sopen10g016580 Sopen06g018070 Sopen01g023700 Sopen08g003240 Sopen08g028220 Sopen11g011790 Sopen05g010310 Sopen11g026590 Sopen02g024190 Sopen06g001030 Sopen09g014810 Sopen01g015840 Sopen05g034680 Sopen01g047450
Sopen09g012170 Sopen05g033200 Sopen02g009940 Sopen01g028030 Sopen10g027520 Sopen01g011610 Sopen03g040170 Sopen07g016110 Sopen01g010110 Sopen07g013290 Sopen04g033670 Sopen00g007840 Sopen06g032390 Sopen08g024800 Sopen07g002960 Sopen07g007220 Sopen12g028400 Sopen05g001060 Sopen07g011320 Sopen04g035910 Sopen02g002590 Sopen11g004050 Sopen02g009070 Sopen10g015170 Sopen09g025480
Sopen08g009700 Sopen00g004630 Sopen04g017240 Sopen10g004790 Sopen01g038630 Sopen02g031530 Sopen09g018870 Sopen09g026700 Sopen04g021060 Sopen06g034690 Sopen01g020930 Sopen10g021980 Sopen01g024160 Sopen01g016370 Sopen06g002180 Sopen08g021730 Sopen07g006730 Sopen10g019720 Sopen02g038010 Sopen03g005760 Sopen12g005970 Sopen06g001550 Sopen01g024260 Sopen10g011410 Sopen02g028040
Sopen01g049300 Sopen02g034260 Sopen04g014610 Sopen07g007200 Sopen09g011960 Sopen01g035440 Sopen00g004760 Sopen04g020640 Sopen05g002330 Sopen11g013170 Sopen07g013780 Sopen11g026460 Sopen09g013840 Sopen06g030610 Sopen05g032660 Sopen11g001090 Sopen07g026080 Sopen02g007880 Sopen10g005340 Sopen10g013670 Sopen11g011910 Sopen04g031050 Sopen12g012060 Sopen12g025210 Sopen03g030550
Sopen04g010590 Sopen01g009480 Sopen04g031250 Sopen05g032190 Sopen10g006590 Sopen01g020810 Sopen08g012930 Sopen09g014380 Sopen09g021480 Sopen11g021510 Sopen05g022630 Sopen07g025220 Sopen02g031590 Sopen12g016250 Sopen03g016640 Sopen03g016670 Sopen06g015960 Sopen09g027320 Sopen11g022250 Sopen03g041740 Sopen09g033710 Sopen00g014200 Sopen09g017320 Sopen04g016870 Sopen03g014140
Sopen03g033410 Sopen02g003280 Sopen06g015280 Sopen04g003350 Sopen06g010310 Sopen08g002800 Sopen03g011920 Sopen04g027620 Sopen07g004210 Sopen06g021310 Sopen05g007180 Sopen08g027820 Sopen06g008560 Sopen02g033880 Sopen02g028630 Sopen03g022140 Sopen01g007930 Sopen11g010540 Sopen06g023710 Sopen10g023790 Sopen01g010050 Sopen08g014950 Sopen10g019770 Sopen02g034920 Sopen06g024210
Sopen03g026000 Sopen06g013230 Sopen10g017410 Sopen05g016690 Sopen05g022130 Sopen06g001720 Sopen08g013070 Sopen12g027290 Sopen01g009780 Sopen04g006280 Sopen00g002700 Sopen01g032320 Sopen07g014640 Sopen08g020950 Sopen11g005110 Sopen05g023120 Sopen02g028850 Sopen06g033370 Sopen09g019950 Sopen04g009250 Sopen07g020850 Sopen07g028920 Sopen03g026300 Sopen08g010590 Sopen05g033050
Sopen07g009280 Sopen01g019580 Sopen09g016030 Sopen07g016210 Sopen02g011990 Sopen02g021580 Sopen07g027880 Sopen05g019290 Sopen01g013200 Sopen03g011260 Sopen06g015560 Sopen08g022560 Sopen09g026060 Sopen03g023440 Sopen03g003940 Sopen08g019890 Sopen05g024330 Sopen12g023440 Sopen01g021990 Sopen08g018580 Sopen07g004470 Sopen06g034830 Sopen05g009180 Sopen11g012370 Sopen01g019940
Sopen12g009510 Sopen01g009590 Sopen04g019310 Sopen06g013210 Sopen11g003440 Sopen12g027490 Sopen06g004870 Sopen04g034410 Sopen06g020660 Sopen08g019570 Sopen09g020010 Sopen01g025280 Sopen09g018170 Sopen06g031890 Sopen07g009600 Sopen01g016890 Sopen12g010260 Sopen10g008570 Sopen07g004440 Sopen05g010360 Sopen11g010430 Sopen03g031870 Sopen09g020840 Sopen10g015580 Sopen12g029020
Sopen05g010600 Sopen04g003690 Sopen10g027390 Sopen10g017270 Sopen06g020840 Sopen01g039550 Sopen07g020480 Sopen02g020110 Sopen05g032960 Sopen09g012490 Sopen03g020510 Sopen04g031970 Sopen05g020430 Sopen02g022700 Sopen03g035150 Sopen08g018720 Sopen09g008740 Sopen08g015990 Sopen12g010890 Sopen12g005220 Sopen09g019020 Sopen05g021570 Sopen09g017500 Sopen01g012360 Sopen00g002690
Sopen12g019940 Sopen09g029570 Sopen03g012140 Sopen09g033540 Sopen06g031070 Sopen07g001420 Sopen04g029350 Sopen07g023070 Sopen08g014520 Sopen03g034460 Sopen12g013760 Sopen10g026540 Sopen12g010830 Sopen02g023720 Sopen11g004960 Sopen01g017290 Sopen03g012840 Sopen09g022850 Sopen12g013230 Sopen11g019400 Sopen12g002430 Sopen10g001490 Sopen02g029650 Sopen06g032680 Sopen02g009340
Sopen02g006210 Sopen02g014930 Sopen07g002740 Sopen10g015430 Sopen05g031570 Sopen02g035390 Sopen10g010710 Sopen01g003300 Sopen06g031050 Sopen07g017750 Sopen09g027030 Sopen01g011780 Sopen10g029520 Sopen03g029800 Sopen12g029490 Sopen07g012020 Sopen06g013430 Sopen01g022630 Sopen08g013860 Sopen12g028380 Sopen01g037240 Sopen05g030520 Sopen08g020240 Sopen01g012260 Sopen03g034250
Sopen04g025930 Sopen00g013510 Sopen10g010380 Sopen03g010800 Sopen07g018580 Sopen10g035200 Sopen03g039630 Sopen02g031020 Sopen01g010870 Sopen05g004890 Sopen07g003010 Sopen03g011130 Sopen10g018450 Sopen05g017680 Sopen12g022580 Sopen02g002200 Sopen12g002150 Sopen12g018380 Sopen10g010030 Sopen09g013080 Sopen06g016810 Sopen05g008890 Sopen01g024810 Sopen06g028580 Sopen05g017830
Sopen01g025200 Sopen09g025420 Sopen10g004890 Sopen12g003680 Sopen03g035680 Sopen02g008990 Sopen06g013030 Sopen11g021430 Sopen03g001030 Sopen12g032810 Sopen01g008180 Sopen02g034270 Sopen06g034540 Sopen08g011910 Sopen12g017570 Sopen06g007280 Sopen10g009730 Sopen05g018150 Sopen05g017400 Sopen02g008660 Sopen03g019440 Sopen01g013080 Sopen03g012340 Sopen11g008370 Sopen08g008100
Sopen03g003460 Sopen12g002110 Sopen10g017990 Sopen05g014520 Sopen07g026580 Sopen06g012190 Sopen06g034000 Sopen10g025390 Sopen12g012780 Sopen07g005520 Sopen11g022540 Sopen04g015880 Sopen06g010050 Sopen02g005980 Sopen10g012420 Sopen01g007000 Sopen02g016440 Sopen07g003660 Sopen06g017580 Sopen10g027040 Sopen07g033300 Sopen01g022780 Sopen06g015260 Sopen03g032000 Sopen12g008810
Sopen09g006630 Sopen05g013360 Sopen11g010990 Sopen03g015330 Sopen07g026020 Sopen01g009320 Sopen04g017290 Sopen08g025920 Sopen11g023170 Sopen02g020270 Sopen10g017370 Sopen03g033230 Sopen09g026340 Sopen05g014360 Sopen12g025500 Sopen12g008030 Sopen07g027660 Sopen03g024640 Sopen06g001270 Sopen10g009100 Sopen09g005040 Sopen00g013040 Sopen12g023030 Sopen02g034770 Sopen01g025840
Sopen07g016440 Sopen03g009400 Sopen12g031310 Sopen12g023420 Sopen07g025580 Sopen01g018020 Sopen01g006250 Sopen05g020790 Sopen01g015240 Sopen11g016420 Sopen12g014740 Sopen07g034520 Sopen04g018130 Sopen07g005730 Sopen03g029080 Sopen05g033100 Sopen09g016690 Sopen03g012040 Sopen12g017150 Sopen07g017860 Sopen00g001780 Sopen03g019330 Sopen00g007370 Sopen07g007700 Sopen09g002830
Sopen03g008520 Sopen05g017200 Sopen06g023610 Sopen06g016330 Sopen09g011330 Sopen01g004310 Sopen08g001540 Sopen11g023680 Sopen08g029790 Sopen04g028330 Sopen01g052570 Sopen11g020800 Sopen01g043640 Sopen02g011350 Sopen05g005980 Sopen01g042440 Sopen10g033710 Sopen10g035420 Sopen02g025960 Sopen00g004620 Sopen03g036400 Sopen11g014310 Sopen08g013910 Sopen03g025470 Sopen01g010950
Sopen05g006410 Sopen00g002640 Sopen09g015740 Sopen12g034850 Sopen01g002270 Sopen06g012590 Sopen02g010440 Sopen06g024200 Sopen07g014490 Sopen08g020550 Sopen04g017780 Sopen12g015960 Sopen12g025450 Sopen06g026110 Sopen05g001030 Sopen04g015160 Sopen02g020380 Sopen04g020160 Sopen05g004960 Sopen02g021170 Sopen03g017940 Sopen10g030720 Sopen10g015860 Sopen03g035870 Sopen08g005620
Sopen01g022710 Sopen06g030150 Sopen04g025690 Sopen09g026210 Sopen10g019630 Sopen01g004470 Sopen09g002140 Sopen09g014080 Sopen04g014360 Sopen11g025450 Sopen01g041960 Sopen06g013300 Sopen04g024570 Sopen10g006150 Sopen01g017330 Sopen10g032970 Sopen00g012990 Sopen12g031550 Sopen06g015060 Sopen02g007160 Sopen07g003390 Sopen01g017060 Sopen10g019640 Sopen08g011120 Sopen07g018930
Sopen09g018910 Sopen01g005320 Sopen03g018370 Sopen01g041090 Sopen01g022860 Sopen02g036890 Sopen11g022700 Sopen08g023950 Sopen05g005050 Sopen04g007720 Sopen01g051870 Sopen08g009670 Sopen04g023750 Sopen12g019530 Sopen10g021370 Sopen03g020400 Sopen02g021110 Sopen00g009550 Sopen05g018140 Sopen06g012720 Sopen06g007810 Sopen07g001410 Sopen05g012310 Sopen01g037010 Sopen11g008750
Sopen09g022120 Sopen09g022160 Sopen03g039220 Sopen06g025160 Sopen02g016110 Sopen11g018140 Sopen01g045580 Sopen11g015060 Sopen04g018560 Sopen03g017910 Sopen05g006790 Sopen04g032940 Sopen09g021370 Sopen03g009130 Sopen02g002870 Sopen09g029270 Sopen01g020940 Sopen04g003230 Sopen03g027090 Sopen03g014440 Sopen11g014460 Sopen11g021390 Sopen04g026530 Sopen03g018820 Sopen04g027640
Sopen01g005950 Sopen05g027050 Sopen12g013270 Sopen09g032550 Sopen04g016920 Sopen07g012240 Sopen09g004310 Sopen01g009060 Sopen00g007300 Sopen11g027080 Sopen01g045720 Sopen10g019400 Sopen00g006840 Sopen04g024550 Sopen12g026180 Sopen09g029770 Sopen09g009590 Sopen08g008090 Sopen01g031770 Sopen09g019200 Sopen10g006500 Sopen03g008560 Sopen03g013470 Sopen03g008390 Sopen02g001590
Sopen03g034730 Sopen07g010080 Sopen07g014320 Sopen06g027710 Sopen01g017730 Sopen05g012620 Sopen11g028300 Sopen06g009870 Sopen01g009460 Sopen12g008970 Sopen02g007830 Sopen12g010510 Sopen04g035370 Sopen05g014490 Sopen07g011740 Sopen06g010280 Sopen08g001550 Sopen04g025820 Sopen07g002780 Sopen00g013540 Sopen02g032200 Sopen10g006530 Sopen06g011260 Sopen12g023310 Sopen06g005570
Sopen02g027020 Sopen10g020990 Sopen11g017420 Sopen01g026070 Sopen06g008890 Sopen09g020760 Sopen02g013990 Sopen10g022900 Sopen03g005820 Sopen12g017550 Sopen04g024610 Sopen05g017550 Sopen02g001810 Sopen04g013620 Sopen02g034360 Sopen03g025210 Sopen09g032290 Sopen04g007910 Sopen09g019160 Sopen02g029480 Sopen10g030010 Sopen06g003620 Sopen06g005070 Sopen00g011790 Sopen12g010700
Sopen05g016820 Sopen01g043260 Sopen02g020050 Sopen04g015980 Sopen02g020350 Sopen07g029640 Sopen03g023610 Sopen01g010090 Sopen05g019860 Sopen02g012770 Sopen11g020720 Sopen00g002710 Sopen07g017400 Sopen05g027370 Sopen05g013640 Sopen01g033620 Sopen00g004830 Sopen11g001230 Sopen05g021560 Sopen04g020890 Sopen01g037520 Sopen04g017850 Sopen11g012810 Sopen06g009610 Sopen01g025110
Sopen01g027940 Sopen02g002650 Sopen09g025250 Sopen02g036280 Sopen12g032790 Sopen02g009010 Sopen07g024520 Sopen01g014170 Sopen05g011110 Sopen06g010810 Sopen10g016560 Sopen01g040690 Sopen01g019220 Sopen04g002550 Sopen01g021330 Sopen09g009530 Sopen01g016430 Sopen09g017440 Sopen09g016960 Sopen06g027640 Sopen08g007990 Sopen02g011420 Sopen05g007790 Sopen10g003520 Sopen06g022910
Sopen08g008950 Sopen10g005840 Sopen01g053560 Sopen08g014150 Sopen02g009820 Sopen01g025970 Sopen08g001490 Sopen05g012700 Sopen05g010120 Sopen06g016170 Sopen03g038470 Sopen09g011160 Sopen11g006040 Sopen07g005920 Sopen01g001490 Sopen05g023580 Sopen06g013850 Sopen12g007770 Sopen04g008230 Sopen10g015870 Sopen00g013140 Sopen02g003810 Sopen01g011680 Sopen12g032500 Sopen09g021870
Sopen05g017800 Sopen12g014070 Sopen09g027370 Sopen04g020130 Sopen09g013920 Sopen02g033320 Sopen01g026730 Sopen00g002810 Sopen01g041920 Sopen03g038180 Sopen09g003770 Sopen05g026200 Sopen11g015050 Sopen03g028040 Sopen05g001900 Sopen07g022760 Sopen02g016430 Sopen03g024630 Sopen03g009800 Sopen11g022760 Sopen03g040780 Sopen11g021210 Sopen06g008330 Sopen01g022310 Sopen04g003220
Sopen02g028760 Sopen07g007110 Sopen12g015160 Sopen03g014310 Sopen05g016260 Sopen01g023870 Sopen05g017890 Sopen12g013330 Sopen07g016990 Sopen04g001290 Sopen01g011300 Sopen01g030720 Sopen10g021060 Sopen01g008810 Sopen08g020490 Sopen04g030920 Sopen01g052290 Sopen01g022570 Sopen05g002750 Sopen05g010570 Sopen00g004950 Sopen05g011150 Sopen01g021110 Sopen12g011500 Sopen05g010380
Sopen09g014900 Sopen02g019720 Sopen02g016730 Sopen00g005750 Sopen04g007710 Sopen08g015670 Sopen09g017910 Sopen00g009870 Sopen04g017980 Sopen04g022460 Sopen10g004920 Sopen09g022700 Sopen03g028570 Sopen07g006260 Sopen05g013070 Sopen01g029550 Sopen05g022010 Sopen07g018850 Sopen03g001210 Sopen10g032950 Sopen11g015760 Sopen06g030340 Sopen09g011710 Sopen08g021390 Sopen07g018600
Sopen09g028340 Sopen09g018540 Sopen01g016340 Sopen05g024040 Sopen02g024960 Sopen02g002260 Sopen09g010000 Sopen05g010510 Sopen04g008390 Sopen01g016860 Sopen02g016790 Sopen06g002550 Sopen05g012580 Sopen06g010090 Sopen01g030270 Sopen08g029050 Sopen01g011980 Sopen09g017560 Sopen07g022170 Sopen12g003920 Sopen06g011110 Sopen02g023530 Sopen12g003630 Sopen05g009290 Sopen11g019010
Sopen00g010910 Sopen03g010390 Sopen04g030050 Sopen09g030360 Sopen07g005670 Sopen10g005420 Sopen06g006960 Sopen08g007640 Sopen12g003580 Sopen07g004100 Sopen07g020400 Sopen09g011870 Sopen01g017670 Sopen10g024450 Sopen10g007420 Sopen07g015390 Sopen01g049370 Sopen01g013230 Sopen06g006260 Sopen01g016490 Sopen10g022890 Sopen00g013400 Sopen08g017840 Sopen04g010400 Sopen12g020760
Sopen09g030180 Sopen07g033420 Sopen01g009180 Sopen09g035850 Sopen12g030550 Sopen10g006180 Sopen01g010700 Sopen08g019880 Sopen10g005660 Sopen10g016810 Sopen05g015830 Sopen06g014040 Sopen10g023700 Sopen09g020330 Sopen04g036450 Sopen02g004820 Sopen01g012600 Sopen10g010490 Sopen05g020930 Sopen10g006210 Sopen06g033000 Sopen03g022820 Sopen05g027810 Sopen09g025940 Sopen12g019440
Sopen01g052880 Sopen02g017080 Sopen07g010990 Sopen06g022160 Sopen10g015180 Sopen03g023210 Sopen09g020520 Sopen05g016450 Sopen03g013990 Sopen05g019440 Sopen07g030100 Sopen11g016360 Sopen11g010910 Sopen00g005600 Sopen10g009110 Sopen08g016870 Sopen09g020860 Sopen08g019770 Sopen10g016570 Sopen09g001640 Sopen02g002240 Sopen08g015680 Sopen10g009610 Sopen04g014390 Sopen09g029670

Regulon: Sopen02g034520 targets
